CDP-diacylglycerol biosynthesis IV

Organism: Zea mays CML103
Source: MaizeGDB_E2P2_CML103 E2P2 pathway table (computationally predicted pathway/genome database)

Identifier: PWYQT-4482
Synonyms: CDP-diacylglycerol biosynthesis (plastidic)
Pathway class: Pathways
Evidence in the reference record: author statement
References: PMID 22303259

Reactions in order:
1. sn-glycerol 3-phosphate + an oleoyl-[acp] => a soluble [acyl-carrier protein] + 1-oleoyl-sn-glycerol 3-phosphate (EC 2.3.1.15; RXNQT-4391)
   enzyme: glycerol-3-phosphate 1-O-acyltransferase, encoded by Zm00021ab005510, Zm00021ab024940, Zm00021ab048710, Zm00021ab056970, Zm00021ab063710, Zm00021ab116340, Zm00021ab128470, Zm00021ab135850, Zm00021ab137920, Zm00021ab148850, Zm00021ab161170, Zm00021ab175350, Zm00021ab227800, Zm00021ab294140, Zm00021ab328890, Zm00021ab354200, Zm00021ab357880, Zm00021ab365240, Zm00021ab402640
2. 1-oleoyl-sn-glycerol 3-phosphate + a palmitoyl-[acp] => a soluble [acyl-carrier protein] + 1-18:1-2-16:0-phosphatidate (EC 2.3.1.51; RXNQT-4388)
   enzyme: 1-acylglycerol-3-phosphate O-acyltransferase, encoded by Zm00021ab103380, Zm00021ab115540, Zm00021ab152790, Zm00021ab167940, Zm00021ab223860, Zm00021ab296660, Zm00021ab375800
3. CTP + 1-18:1-2-16:0-phosphatidate + H+ => CDP-1-18:1(9Z)-2-16:0-glycerol + diphosphate (EC 2.7.7.41; RXNQT-4389)
   enzyme: phosphatidate cytidylyltransferase, encoded by Zm00021ab098230, Zm00021ab154140, Zm00021ab204440, Zm00021ab211700, Zm00021ab233860, Zm00021ab376560
4. CDP-1-18:1(9Z)-2-16:0-glycerol + sn-glycerol 3-phosphate => CMP + H+ + phosphatidylglycerolphosphate (1-oleoyl, 2-palmitoyl) (EC 2.7.8.5; RXNQT-4392)
   enzyme: CDP-diacylglycerol--glycerol-3-phosphate 1-phosphatidyltransferase, encoded by Zm00021ab152390

Genes (33): Zm00021ab005510, Zm00021ab024940, Zm00021ab048710, Zm00021ab056970, Zm00021ab063710, Zm00021ab116340, Zm00021ab128470, Zm00021ab135850, Zm00021ab137920, Zm00021ab148850, Zm00021ab161170, Zm00021ab175350, Zm00021ab227800, Zm00021ab294140, Zm00021ab328890, Zm00021ab354200, Zm00021ab357880, Zm00021ab365240, Zm00021ab402640, Zm00021ab103380, Zm00021ab115540, Zm00021ab152790, Zm00021ab167940, Zm00021ab223860, Zm00021ab296660, Zm00021ab375800, Zm00021ab098230, Zm00021ab154140, Zm00021ab204440, Zm00021ab211700, Zm00021ab233860, Zm00021ab376560, Zm00021ab152390
